UMP biosynthesis via de novo pathway in Leptospira ognonensis

Class: Pyrimidine metabolism. Proteins placed by automatic annotation (unreviewed entries).

Sub-pathway: (S)-dihydroorotate from bicarbonate
Step 1 of 3: carbamoyl-phosphate synthase (glutamine-hydrolyzing) (EC 6.3.5.5); glutaminase (EC 3.5.1.2). Genes: carA (EHQ58_05710, A0A4R9K6P6)
  hydrogencarbonate + L-glutamine + 2 ATP + H2O = carbamoyl phosphate + L-glutamate + 2 ADP + phosphate + 2 H(+) [RHEA:18633]
  L-glutamine + H2O = L-glutamate + NH4(+) [RHEA:15889]
Step 1 of 3: carbamoyl-phosphate synthase (glutamine-hydrolyzing) (EC 6.3.5.5); carbamoyl-phosphate synthase (ammonia) (EC 6.3.4.16). Genes: carB (EHQ58_18405, A0A4V6QM24)
  hydrogencarbonate + L-glutamine + 2 ATP + H2O = carbamoyl phosphate + L-glutamate + 2 ADP + phosphate + 2 H(+) [RHEA:18633]
  hydrogencarbonate + NH4(+) + 2 ATP = carbamoyl phosphate + 2 ADP + phosphate + 2 H(+) [RHEA:18029]
Step 2 of 3: aspartate carbamoyltransferase (EC 2.1.3.2). Genes: pyrB (EHQ58_11420, A0A4R9JZ92)
  carbamoyl phosphate + L-aspartate = N-carbamoyl-L-aspartate + phosphate + H(+) [RHEA:20013]

Sub-pathway: orotate from (S)-dihydroorotate (quinone route)
Step 1 of 1: dihydroorotate dehydrogenase (quinone) (EC 1.3.5.2). Genes: pyrD (EHQ58_16410, A0A4R9JWW9)
  (S)-dihydroorotate + a quinone = orotate + a quinol [RHEA:30187]

Sub-pathway: UMP from orotate
Step 1 of 2: orotate phosphoribosyltransferase (EC 2.4.2.10). Genes: pyrE (EHQ58_11065, A0A4R9K1F2)
  orotidine 5'-phosphate + diphosphate = orotate + 5-phospho-alpha-D-ribose 1-diphosphate [RHEA:10380]
Step 2 of 2: orotidine-5'-phosphate decarboxylase (EC 4.1.1.23). Genes: pyrF (EHQ58_03820, A0A4R9KAE0)
  orotidine 5'-phosphate + H(+) = UMP + CO2 [RHEA:11596]
